Isopentenyl diphosphate biosynthesis via DXP pathway in Streptomyces antioxidans

Class: Isoprenoid biosynthesis. Proteins placed by automatic annotation (unreviewed entries).

Sub-pathway: isopentenyl diphosphate from 1-deoxy-D-xylulose 5-phosphate
Step 1 of 6: 1-deoxy-D-xylulose-5-phosphate reductoisomerase (EC 1.1.1.267). Genes: dxr (VT50_0235445, A0A1V4CUG3)
  2-C-methyl-D-erythritol 4-phosphate + NADP(+) = 1-deoxy-D-xylulose 5-phosphate + NADPH + H(+) [RHEA:13717]
Step 2 of 6: 2-C-methyl-D-erythritol 4-phosphate cytidylyltransferase (EC 2.7.7.60). Genes: ispD (VT50_0200605, A0A1V4DCX7)
  2-C-methyl-D-erythritol 4-phosphate + CTP + H(+) = 4-CDP-2-C-methyl-D-erythritol + diphosphate [RHEA:13429]
Step 3 of 6: 4-(cytidine 5'-diphospho)-2-C-methyl-D-erythritol kinase (EC 2.7.1.148). Genes: ispE (VT50_0229555, A0A1V4CXU6), ispE (VT50_0228885, A0A1V4CY25)
  4-CDP-2-C-methyl-D-erythritol + ATP = 4-CDP-2-C-methyl-D-erythritol 2-phosphate + ADP + H(+) [RHEA:18437]
Step 4 of 6: 2-C-methyl-D-erythritol 2,4-cyclodiphosphate synthase (EC 4.6.1.12). Genes: ispF (VT50_0200610, A0A1V4DDJ9)
  4-CDP-2-C-methyl-D-erythritol 2-phosphate = 2-C-methyl-D-erythritol 2,4-cyclic diphosphate + CMP [RHEA:23864]
Step 6 of 6: 4-hydroxy-3-methylbut-2-enyl diphosphate reductase (EC 1.17.7.4). Genes: ispH (VT50_0223940, A0A1V4D1B6)
  dimethylallyl diphosphate + 2 oxidized [2Fe-2S]-[ferredoxin] + H2O = (2E)-4-hydroxy-3-methylbut-2-enyl diphosphate + 2 reduced [2Fe-2S]-[ferredoxin] + 2 H(+) [RHEA:24825]
  isopentenyl diphosphate + 2 oxidized [2Fe-2S]-[ferredoxin] + H2O = (2E)-4-hydroxy-3-methylbut-2-enyl diphosphate + 2 reduced [2Fe-2S]-[ferredoxin] + 2 H(+) [RHEA:24488]
